Organism: Pisum sativum
Source: MapMan bin assignment (PLAZA 5.0)

Genes assigned to this bin (1):
- Psat7g257080

MapMan bin: Lipid metabolism > fatty acid biosynthesis > fatty acid desaturation > delta-7/delta-9 fatty acid desaturase (FAD5/ADS)
Identifier: 5.1.7.5
Parent bin: Lipid metabolism > fatty acid biosynthesis > fatty acid desaturation
